Organism: Georhizobium profundi WS11, genome GCF_003952725.1 (Alphaproteobacteria); 6 of 8 orthologous groups of one pathway present.

- PlsC, 1-acyl-sn-glycerol-3-phosphate acyltransferase (COG0204; EC 2.3.1.51): D5400_RS00245 (WP_164527987.1, 259 aa), D5400_RS20795 (WP_126012384.1, 277 aa)
- CdsA, CDP-diglyceride synthetase (COG0575; EC 2.7.7.41): D5400_RS13090 (WP_126013248.1, 279 aa)
- Cls, Phosphatidylserine/phosphatidylglycerophosphate/cardiolipin synthase (COG1502; EC 2.7.8.8): D5400_RS04690 (WP_126008152.1, 564 aa)
- Psd, Phosphatidylserine decarboxylase (COG0688; EC 4.1.1.65): D5400_RS15260 (WP_126010791.1, 232 aa)
- PgsA, Phosphatidylglycerophosphate synthase (COG0558; EC 2.7.8.5): D5400_RS04695 (WP_126008155.1, 268 aa), D5400_RS05320 (WP_126008380.1, 204 aa), D5400_RS14995 (WP_126010748.1, 177 aa), D5400_RS15055 (WP_126013364.1, 194 aa)
- PgpB, Membrane-associated phospholipid phosphatase (COG0671; EC 3.1.3.27): D5400_RS06030 (WP_126008624.1, 249 aa)
Not found in this genome: PlsB (COG2937), PgpA (COG1267)

Pathway or system: Phospholipid biosynthesis.
